Pathway: Purine metabolism - Terribacillus sp. DMT04
KEGG pathway taid00230
Organism: Terribacillus sp. DMT04 (Prokaryotes > Bacteria > Bacilli > Terribacillus)
Genes are placed on KEGG's reference pathway by orthology. The organism may not use every step.
Class: Metabolism > Nucleotide metabolism

[De novo purine biosynthesis, PRPP + glutamine => IMP (module M00048, complete in this genome)]
(1) 5-Phospho-alpha-D-ribose 1-diphosphate + L-Glutamine => 5-Phosphoribosylamine. 5-Phosphoribosylamine + Diphosphate + L-Glutamate <=> L-Glutamine + 5-Phospho-alpha-D-ribose 1-diphosphate + H2O (R01072, EC 2.4.2.14). Catalysed by amidophosphoribosyltransferase: purF (KS242_03980).
(2) 5-Phosphoribosylamine => 5'-Phosphoribosylglycinamide. ATP + 5-Phosphoribosylamine + Glycine <=> ADP + Orthophosphate + 5'-Phosphoribosylglycinamide (R04144, EC 6.3.4.13). Catalysed by phosphoribosylamine---glycine ligase: purD (KS242_04000).
(3) 5'-Phosphoribosylglycinamide => 5'-Phosphoribosyl-N-formylglycinamide. 10-Formyltetrahydrofolate + 5'-Phosphoribosylglycinamide <=> Tetrahydrofolate + 5'-Phosphoribosyl-N-formylglycinamide (R04325, EC 2.1.2.2). Catalysed by phosphoribosylglycinamide formyltransferase 1: purN (KS242_03990). Alternatively: Formate + ATP + 5'-Phosphoribosylglycinamide <=> ADP + Orthophosphate + 5'-Phosphoribosyl-N-formylglycinamide (R06974, EC 6.3.1.21). Catalysed by phosphoribosylglycinamide formyltransferase 2: purT (KS242_15540).
(4) 5'-Phosphoribosyl-N-formylglycinamide => 2-(Formamido)-N1-(5'-phosphoribosyl)acetamidine. ATP + 5'-Phosphoribosyl-N-formylglycinamide + L-Glutamine + H2O <=> ADP + Orthophosphate + 2-(Formamido)-N1-(5'-phosphoribosyl)acetamidine + L-Glutamate (R04463, EC 6.3.5.3). Catalysed by phosphoribosylformylglycinamidine synthase subunit PurS: purS (KS242_03965); phosphoribosylformylglycinamidine synthase subunit PurQ / glutaminase: purQ (KS242_03970); phosphoribosylformylglycinamidine synthase subunit PurL: purL (KS242_03975).
(5) 2-(Formamido)-N1-(5'-phosphoribosyl)acetamidine => Aminoimidazole ribotide. ATP + 2-(Formamido)-N1-(5'-phosphoribosyl)acetamidine <=> ADP + Orthophosphate + Aminoimidazole ribotide (R04208, EC 6.3.3.1). Catalysed by phosphoribosylformylglycinamidine cyclo-ligase: purM (KS242_03985).
(6) Aminoimidazole ribotide => 5-Carboxyamino-1-(5-phospho-D-ribosyl)imidazole. ATP + Aminoimidazole ribotide + HCO3- <=> ADP + Orthophosphate + 5-Carboxyamino-1-(5-phospho-D-ribosyl)imidazole (R07404, EC 6.3.4.18). Catalysed by 5-(carboxyamino)imidazole ribonucleotide synthase: purK (KS242_03950).
(7) 5-Carboxyamino-1-(5-phospho-D-ribosyl)imidazole <=> 1-(5-Phospho-D-ribosyl)-5-amino-4-imidazolecarboxylate (R07405, EC 5.4.99.18). Catalysed by 5-(carboxyamino)imidazole ribonucleotide mutase: purE (KS242_03945).
(8) 1-(5-Phospho-D-ribosyl)-5-amino-4-imidazolecarboxylate <=> 1-(5'-Phosphoribosyl)-5-amino-4-(N-succinocarboxamide)-imidazole. ATP + 1-(5-Phospho-D-ribosyl)-5-amino-4-imidazolecarboxylate + L-Aspartate <=> ADP + Orthophosphate + 1-(5'-Phosphoribosyl)-5-amino-4-(N-succinocarboxamide)-imidazole (R04591, EC 6.3.2.6). Catalysed by phosphoribosylaminoimidazole-succinocarboxamide synthase: KS242_03960.
(9) 1-(5'-Phosphoribosyl)-5-amino-4-(N-succinocarboxamide)-imidazole <=> 1-(5'-Phosphoribosyl)-5-amino-4-imidazolecarboxamide. 1-(5'-Phosphoribosyl)-5-amino-4-(N-succinocarboxamide)-imidazole <=> Fumarate + 1-(5'-Phosphoribosyl)-5-amino-4-imidazolecarboxamide (R04559, EC 4.3.2.2). Catalysed by adenylosuccinate lyase: purB (KS242_03955).
(10) 1-(5'-Phosphoribosyl)-5-amino-4-imidazolecarboxamide => 1-(5'-Phosphoribosyl)-5-formamido-4-imidazolecarboxamide. 10-Formyltetrahydrofolate + 1-(5'-Phosphoribosyl)-5-amino-4-imidazolecarboxamide <=> Tetrahydrofolate + 1-(5'-Phosphoribosyl)-5-formamido-4-imidazolecarboxamide (R04560, EC 2.1.2.3). Catalysed by phosphoribosylaminoimidazolecarboxamide formyltransferase / IMP cyclohydrolase: purH (KS242_03995).
(11) 1-(5'-Phosphoribosyl)-5-formamido-4-imidazolecarboxamide <=> IMP. IMP + H2O <=> 1-(5'-Phosphoribosyl)-5-formamido-4-imidazolecarboxamide (R01127, EC 3.5.4.10). Catalysed by phosphoribosylaminoimidazolecarboxamide formyltransferase / IMP cyclohydrolase: purH.

[Guanine ribonucleotide biosynthesis, IMP => GDP,GTP (module M00050, complete in this genome)]
(1) IMP => Xanthosine 5'-phosphate. IMP + NAD+ + H2O <=> Xanthosine 5'-phosphate + NADH + H+ (R01130, EC 1.1.1.205). Catalysed by IMP dehydrogenase: guaB (KS242_00050).
(2) Xanthosine 5'-phosphate => GMP. ATP + Xanthosine 5'-phosphate + Ammonia <=> AMP + Diphosphate + GMP (R01230, EC 6.3.5.2). Catalysed by GMP synthase (glutamine-hydrolysing): guaA (KS242_03910). Alternatively: ATP + Xanthosine 5'-phosphate + L-Glutamine + H2O <=> AMP + Diphosphate + GMP + L-Glutamate (R01231, EC 6.3.5.2). Catalysed by GMP synthase (glutamine-hydrolysing): guaA.
(3) GMP <=> GDP. ATP + GMP <=> ADP + GDP (R00332, EC 2.7.4.8). Catalysed by guanylate kinase: gmk (KS242_07725).
(4) GDP <=> GTP. ATP + GDP <=> ADP + GTP (R00330, EC 2.7.4.6). Catalysed by nucleoside-diphosphate kinase: ndk (KS242_09510).

[Adenine ribonucleotide biosynthesis, IMP => ADP,ATP (module M00049, complete in this genome)]
(1) IMP => N6-(1,2-Dicarboxyethyl)-AMP. GTP + IMP + L-Aspartate <=> GDP + Orthophosphate + N6-(1,2-Dicarboxyethyl)-AMP (R01135, EC 6.3.4.4). Catalysed by adenylosuccinate synthase: KS242_17255.
(2) N6-(1,2-Dicarboxyethyl)-AMP => AMP. N6-(1,2-Dicarboxyethyl)-AMP <=> Fumarate + AMP (R01083, EC 4.3.2.2). Catalysed by adenylosuccinate lyase: purB.
(3) AMP <=> ADP. ATP + AMP <=> 2 ADP (R00127, EC 2.7.4.3). Catalysed by adenylate kinase: KS242_00995.
(4) ADP <=> ATP. ATP + NDP <=> ADP + Nucleoside triphosphate (R00331, EC 2.7.4.6). Catalysed by nucleoside-diphosphate kinase: ndk.

[Deoxyribonucleotide biosynthesis, ADP/GDP/CDP/UDP => dATP/dGTP/dCTP/dUTP (module M00053, complete in this genome)]
(1) ADP => dADP. dADP + Thioredoxin disulfide + H2O <=> Thioredoxin + ADP (R02017, EC 1.17.4.1). Catalysed by ribonucleoside-diphosphate reductase alpha chain: KS242_02820; ribonucleoside-diphosphate reductase beta chain: KS242_16640.
(2) dADP <=> dATP. ATP + dADP <=> ADP + dATP (R01137, EC 2.7.4.6). Catalysed by nucleoside-diphosphate kinase: ndk.
(3) New starting compound: GDP => dGDP. dGDP + Thioredoxin disulfide + H2O <=> GDP + Thioredoxin (R02019, EC 1.17.4.1). Catalysed by ribonucleoside-diphosphate reductase alpha chain: KS242_02820; ribonucleoside-diphosphate reductase beta chain: KS242_16640.
(4) dGDP <=> dGTP. ATP + dGDP <=> ADP + dGTP (R01857, EC 2.7.4.6). Catalysed by nucleoside-diphosphate kinase: ndk.
(5) New starting compound: CDP => dCDP. dCDP + Thioredoxin disulfide + H2O <=> Thioredoxin + CDP (R02024, EC 1.17.4.1). Catalysed by ribonucleoside-diphosphate reductase alpha chain: KS242_02820; ribonucleoside-diphosphate reductase beta chain: KS242_16640.
(6) dCDP => dCTP. ATP + dCDP <=> ADP + dCTP (R02326, EC 2.7.4.6). Catalysed by nucleoside-diphosphate kinase: ndk.
(7) New starting compound: UDP => dUDP. dUDP + Thioredoxin disulfide + H2O <=> Thioredoxin + UDP (R02018, EC 1.17.4.1). Catalysed by ribonucleoside-diphosphate reductase alpha chain: KS242_02820; ribonucleoside-diphosphate reductase beta chain: KS242_16640.
(8) dUDP => dUTP. ATP + dUDP <=> ADP + dUTP (R02331, EC 2.7.4.6). Catalysed by nucleoside-diphosphate kinase: ndk.

[Adenine ribonucleotide degradation, AMP => Urate (module M00958, partly present)]
(1) AMP => IMP. Reaction R00181. No gene is listed for this step.
(2) IMP => Inosine. IMP + H2O <=> Inosine + Orthophosphate (R01126, EC 3.1.3.5). Catalysed by 5'-nucleotidase: KS242_12410; 5'/3'-nucleotidase: surE (KS242_06675).
(3) From the substrate of step 1: AMP => Adenosine. AMP + H2O <=> Adenosine + Orthophosphate (R00183, EC 3.1.3.5). Catalysed by 5'-nucleotidase: KS242_12410; 5'/3'-nucleotidase: surE.
(4) Adenosine => Inosine. Adenosine + H2O <=> Inosine + Ammonia (R01560, EC 3.5.4.4). Catalysed by purine-nucleoside/S-methyl-5'-thioadenosine phosphorylase / adenosine deaminase: pgeF (KS242_07575).
(5) Inosine <=> Hypoxanthine. Inosine + Orthophosphate <=> Hypoxanthine + alpha-D-Ribose 1-phosphate (R01863, EC 2.4.2.1). Catalysed by purine-nucleoside phosphorylase: KS242_09785; purine-nucleoside phosphorylase: deoD (KS242_12270); purine-nucleoside/S-methyl-5'-thioadenosine phosphorylase / adenosine deaminase: pgeF.
(6) Hypoxanthine => Xanthine. Reaction R01768 or R01769. No gene is listed for this step.
(7) Xanthine => Urate. Reaction R02103 or R02107. No gene is listed for this step.

[Guanine ribonucleotide degradation, GMP => Urate (module M00959, partly present)]
(1) GMP => Guanosine. GMP + H2O <=> Guanosine + Orthophosphate (R01227, EC 3.1.3.5). Catalysed by 5'-nucleotidase: KS242_12410; 5'/3'-nucleotidase: surE.
(2) Guanosine <=> Guanine. Guanosine + Orthophosphate <=> Guanine + alpha-D-Ribose 1-phosphate (R02147, EC 2.4.2.1). Catalysed by purine-nucleoside phosphorylase: KS242_09785; purine-nucleoside phosphorylase: deoD; purine-nucleoside/S-methyl-5'-thioadenosine phosphorylase / adenosine deaminase: pgeF.
(3) Guanine => Xanthine. Guanine + H2O <=> Xanthine + Ammonia (R01676, EC 3.5.4.3). Catalysed by guanine deaminase: KS242_02315.
(4) Xanthine => Urate. Reaction R02103 or R02107. No gene is listed for this step.

[Further reactions]
- D-Ribose 5-phosphate => 5-Phospho-alpha-D-ribose 1-diphosphate. ATP + D-Ribose 5-phosphate <=> AMP + 5-Phospho-alpha-D-ribose 1-diphosphate (R01049, EC 2.7.6.1). Catalysed by ribose-phosphate pyrophosphokinase: KS242_00450.
- 1-(5'-Phosphoribosyl)-5-amino-4-imidazolecarboxamide <=> 5-Amino-4-imidazolecarboxyamide. 1-(5'-Phosphoribosyl)-5-amino-4-imidazolecarboxamide + Diphosphate <=> 5-Amino-4-imidazolecarboxyamide + 5-Phospho-alpha-D-ribose 1-diphosphate (R04378, EC 2.4.2.7). Catalysed by adenine phosphoribosyltransferase: KS242_10875.
- Adenine => Hypoxanthine. Adenine + H2O <=> Hypoxanthine + Ammonia (R01244, EC 3.5.4.2). Catalysed by adenine deaminase: ade (KS242_14935).
- Hypoxanthine => IMP. IMP + Diphosphate <=> Hypoxanthine + 5-Phospho-alpha-D-ribose 1-diphosphate (R01132, EC 2.4.2.8). Catalysed by hypoxanthine phosphoribosyltransferase: hpt (KS242_00610).
- Adenine <=> Deoxyadenosine. Deoxyadenosine + Orthophosphate <=> Adenine + 2-Deoxy-D-ribose 1-phosphate (R02557, EC 2.4.2.1). Catalysed by purine-nucleoside phosphorylase: KS242_09785; purine-nucleoside phosphorylase: deoD.
- Deoxyadenosine => dAMP. ATP + Deoxyadenosine <=> ADP + dAMP (R02089, EC 2.7.1.76). Catalysed by deoxyadenosine/deoxycytidine kinase: KS242_00095.
- dAMP <=> dADP. ATP + dAMP <=> ADP + dADP (R01547, EC 2.7.4.3). Catalysed by adenylate kinase: KS242_00995.
- dAMP <=> Deoxyadenosine. dAMP + H2O <=> Deoxyadenosine + Orthophosphate (R02088, EC 3.1.3.5). Catalysed by 5'-nucleotidase: KS242_12410; 5'/3'-nucleotidase: surE.
- Deoxyinosine <=> Hypoxanthine. Deoxyinosine + Orthophosphate <=> Hypoxanthine + 2-Deoxy-D-ribose 1-phosphate (R02748, EC 2.4.2.1). Catalysed by purine-nucleoside phosphorylase: KS242_09785; purine-nucleoside phosphorylase: deoD.
- AMP <=> Adenine. AMP + Diphosphate <=> Adenine + 5-Phospho-alpha-D-ribose 1-diphosphate (R00190, EC 2.4.2.7). Catalysed by adenine phosphoribosyltransferase: KS242_10875.
- Adenosine <=> Adenine. Adenosine + Orthophosphate <=> Adenine + alpha-D-Ribose 1-phosphate (R01561, EC 2.4.2.1). Catalysed by purine-nucleoside phosphorylase: KS242_09785; purine-nucleoside phosphorylase: deoD; purine-nucleoside/S-methyl-5'-thioadenosine phosphorylase / adenosine deaminase: pgeF.
- Xanthine => Xanthosine 5'-phosphate. Xanthosine 5'-phosphate + Diphosphate <=> Xanthine + 5-Phospho-alpha-D-ribose 1-diphosphate (R02142, EC 2.4.2.22, 2.4.2.8). Catalysed by hypoxanthine phosphoribosyltransferase: hpt; xanthine phosphoribosyltransferase: KS242_02805.
- Xanthosine 5'-phosphate => Xanthosine. Xanthosine 5'-phosphate + H2O <=> Xanthosine + Orthophosphate (R02719, EC 3.1.3.5). Catalysed by 5'-nucleotidase: KS242_12410; 5'/3'-nucleotidase: surE.
- Xanthosine <=> Xanthine. Xanthosine + Orthophosphate <=> Xanthine + alpha-D-Ribose 1-phosphate (R02297, EC 2.4.2.1). Catalysed by purine-nucleoside phosphorylase: KS242_09785; purine-nucleoside phosphorylase: deoD.
- GMP => IMP. IMP + Ammonia + NADP+ <=> GMP + NADPH + H+ (R01134, EC 1.7.1.7). Catalysed by GMP reductase: guaC (KS242_06610).
- Guanine => GMP. GMP + Diphosphate <=> Guanine + 5-Phospho-alpha-D-ribose 1-diphosphate (R01229, EC 2.4.2.22, 2.4.2.8). Catalysed by hypoxanthine phosphoribosyltransferase: hpt; xanthine phosphoribosyltransferase: KS242_02805.
- dGTP => dGMP. dGTP + H2O <=> dGMP + Diphosphate (R01855, EC 3.6.1.-). Catalysed by XTP/dITP diphosphohydrolase: KS242_11340.
- dGMP <=> Deoxyguanosine. dGMP + H2O <=> Deoxyguanosine + Orthophosphate (R01968, EC 3.1.3.5). Catalysed by 5'-nucleotidase: KS242_12410; 5'/3'-nucleotidase: surE.
- Deoxyguanosine <=> dGMP. ATP + Deoxyguanosine <=> ADP + dGMP (R01967, EC 2.7.1.113). Catalysed by deoxyguanosine kinase: KS242_00100.
- dGMP <=> dGDP. ATP + dGMP <=> ADP + dGDP (R02090, EC 2.7.4.8). Catalysed by guanylate kinase: gmk.
- N6-Succino-2-amino-2'-deoxyadenylate => dZMP. N6-Succino-2-amino-2'-deoxyadenylate <=> dZMP + Fumarate (R12851, EC 4.3.2.2). Catalysed by adenylosuccinate lyase: purB.
- dZMP => dZDP. dZMP + ATP <=> dZDP + ADP (R12852, EC 2.7.4.8). Catalysed by guanylate kinase: gmk.
- dZDP => dZTP. dZDP + ATP <=> dZTP + ADP (R12853, EC 2.7.4.6). Catalysed by nucleoside-diphosphate kinase: ndk.
- Deoxyguanosine <=> Guanine. Deoxyguanosine + Orthophosphate <=> Guanine + 2-Deoxy-D-ribose 1-phosphate (R01969, EC 2.4.2.1). Catalysed by purine-nucleoside phosphorylase: KS242_09785; purine-nucleoside phosphorylase: deoD.
- GTP => Guanosine 3'-diphosphate 5'-triphosphate. ATP + GTP <=> AMP + Guanosine 3'-diphosphate 5'-triphosphate (R00429, EC 2.7.6.5). Catalysed by GTP diphosphokinase / guanosine-3',5'-bis(diphosphate) 3'-diphosphatase: KS242_10870; GTP pyrophosphokinase: KS242_05990.
- Guanosine 3'-diphosphate 5'-triphosphate <=> Guanosine 3',5'-bis(diphosphate). Guanosine 3'-diphosphate 5'-triphosphate + H2O <=> Guanosine 3',5'-bis(diphosphate) + Orthophosphate (R03409, EC 3.6.1.11, 3.6.1.40). Catalysed by exopolyphosphatase / guanosine-5'-triphosphate,3'-diphosphate pyrophosphatase: ppx (KS242_13745).
- Guanosine 3',5'-bis(diphosphate) <=> GDP. Guanosine 3',5'-bis(diphosphate) + H2O <=> GDP + Diphosphate (R00336, EC 3.1.7.2). Catalysed by GTP diphosphokinase / guanosine-3',5'-bis(diphosphate) 3'-diphosphatase: KS242_10870.
- ITP => IDP. ITP + H2O <=> IDP + Orthophosphate (R00719, EC 3.6.1.73). Catalysed by inosine/xanthosine triphosphatase: KS242_11995.
- IDP <=> ITP. ATP + IDP <=> ADP + ITP (R00722, EC 2.7.4.6). Catalysed by nucleoside-diphosphate kinase: ndk.
- ITP => IMP. ITP + H2O <=> IMP + Diphosphate (R00720, EC 3.6.1.66). Catalysed by XTP/dITP diphosphohydrolase: KS242_11340.
- ADP-ribose => D-Ribose 5-phosphate. ADP-ribose + H2O <=> AMP + D-Ribose 5-phosphate (R01054, EC 3.6.1.13, 3.6.1.-). Catalysed by ADP-ribose diphosphatase: KS242_09815.
- alpha-D-Ribose 1-phosphate <=> D-Ribose 5-phosphate (R01057, EC 5.4.2.2, 5.4.2.7). Catalysed by phosphoglucomutase: KS242_14600; phosphopentomutase: deoB (KS242_09790).
- XTP => Xanthosine 5'-phosphate. XTP + H2O <=> Xanthosine 5'-phosphate + Diphosphate (R02720, EC 3.6.1.66). Catalysed by XTP/dITP diphosphohydrolase: KS242_11340.
- dIDP <=> dITP. ATP + dIDP <=> ADP + dITP (R03530, EC 2.7.4.6). Catalysed by nucleoside-diphosphate kinase: ndk.
- dITP => 2'-Deoxyinosine 5'-phosphate. dITP + H2O <=> 2'-Deoxyinosine 5'-phosphate + Diphosphate (R03531, EC 3.6.1.66). Catalysed by XTP/dITP diphosphohydrolase: KS242_11340.
- 2',3'-Cyclic AMP => 3'-AMP. 2',3'-Cyclic AMP + H2O <=> 3'-AMP (R03537, EC 3.1.4.16). Catalysed by 2',3'-cyclic-nucleotide 2'-phosphodiesterase / 3'-nucleotidase: KS242_14865; 2',3'-cyclic-nucleotide 2'-phosphodiesterase: KS242_08355.
- 3'-AMP => Adenosine. 3'-AMP + H2O <=> Adenosine + Orthophosphate (R01562, EC 3.1.3.6). Catalysed by 2',3'-cyclic-nucleotide 2'-phosphodiesterase / 3'-nucleotidase: KS242_14865; 5'/3'-nucleotidase: surE.
- 2',3'-Cyclic GMP => Guanosine 3'-phosphate. 2',3'-Cyclic GMP + H2O <=> Guanosine 3'-phosphate (R05135, EC 3.1.4.16). Catalysed by 2',3'-cyclic-nucleotide 2'-phosphodiesterase / 3'-nucleotidase: KS242_14865; 2',3'-cyclic-nucleotide 2'-phosphodiesterase: KS242_08355.
- Guanosine 3'-phosphate => Guanosine. Guanosine 3'-phosphate + H2O <=> Guanosine + Orthophosphate (R02148, EC 3.1.3.6). Catalysed by 2',3'-cyclic-nucleotide 2'-phosphodiesterase / 3'-nucleotidase: KS242_14865; 5'/3'-nucleotidase: surE.

[Modules complete in this genome]
- De novo purine biosynthesis, PRPP + glutamine => IMP (M00048)
- Adenine ribonucleotide biosynthesis, IMP => ADP,ATP (M00049)
- Guanine ribonucleotide biosynthesis, IMP => GDP,GTP (M00050)
- Deoxyribonucleotide biosynthesis, ADP/GDP/CDP/UDP => dATP/dGTP/dCTP/dUTP (M00053)
- PRPP biosynthesis, ribose-5P => PRPP (M00005)
